Organism: Rahnella aquatilis CIP 78.65 = ATCC 33071. Proteins placed by automatic annotation (unreviewed entries).

Member: cysteine desulfurase (EC 2.8.1.7). Genes: iscS (Rahaq2_1105, H2IZ82)
  (sulfur carrier)-H + L-cysteine = (sulfur carrier)-SH + L-alanine [RHEA:43892]
Other members. Genes: sufE (Rahaq2_2825, H2IT72)

Pathway: iron-sulfur cluster biosynthesis (cofactor biosynthesis) in Rahnella aquatilis CIP 78.65 = ATCC 33071.
